EMBL GEMs Lactobacillus heilongjiangensis DSM 28069: Exchange and demand reactions
Organism: Lactobacillus heilongjiangensis DSM 28069
136 reactions.

Boundary reactions, extracellular space, both ways: (S)-Propane-1,2-diol; D-Glucose; H2O; H+; 2 Hydroxymethyl phenol; 2-Oxobutanoate; 3,4-Dihydroxybenzoate; L-Leucine; L-Alanine; Chloride; Dextrin; L Arabinitol; 4-Aminobutanoate; Acetaldehyde; Choline; N-Acetylmuramate; Phosphate; Riboflavin; Inosine; Ammonium; 2-Oxoglutarate; L-Malate; D-Alanyl-D-alanine; L-Cysteine; D-Alanine; L-Glutamine; Glycine; L-Serine; L-Arginine; Cys-Gly; Maltose; D Arabinose; Fe3+; Arbutin; L-Lysine; Ornithine; L-Aspartate; Potassium; L-Proline; Beta-Alanine; Cellobiose; Methanol; Alpha Methyl D glucoside; Beta Methylglucoside; Butyrate (n-C4:0); Calcium; Choline sulfate; Chorismate; Magnesium; Mn2+; Co2+; Zinc; Succinate; Formate; CO2; Coenzyme A; L-Carnitine; Cytosine; Cu2+; Cu+; O2; L-Glutamate; Cytidine; D-Lactate; Dimethyl sulfide; Dimethyl sulfoxide; Deoxyribose; D-Serine; Ethanolamine; D-Fructose 6-phosphate; Fe2+; Folate; D-Fructose; L-Fucose; D-Glucose 6-phosphate; Galactitol; D-Glucosamine 6-phosphate; D-Gluconate; D Gluconate; Beta-1,3/1,4-glucan (Barley, n=6, Glc beta1->3,4 Glc); Beta-1,3/1,4-glucan (Barley, n=4, Glc beta1->3,4 Glc); Glycerol 3-phosphate; D-Glyceraldehyde; Glycine betaine; Glycerol; Guanine; Hydrogen sulfide; L-Histidine; 4-Hydroxyphenylacetate; Hydroquinone; Hypoxanthine; L-Isoleucine; Lactose; Laminaribiose; Maltoheptaose; D-Mannose 6-phosphate; Two linked disacharide pentapeptide murein units (uncrosslinked, middle of chain); Two disacharide linked murein units, pentapeptide crosslinked tetrapeptide (A2pm->D-ala) (middle of chain); Two disacharide linked murein units, pentapeptide corsslinked tripeptide (A2pm->A2pm) (middle of chain); Three linked disacharide pentapeptide murein units (uncrosslinked, middle of chain); Three disacharide linked murein units (pentapeptide crosslinked tetrapeptide (A2pm->D-ala) tetrapeptide corsslinked tetrapeptide (A2pm->D-ala)) (middle of chain); Two disacharide linked murein units, tetrapeptide corsslinked tetrapeptide (A2pm->D-ala) (middle of chain); Three disacharide linked murein units (tetrapeptide crosslinked tetrapeptide (A2pm->D-ala) & tetrapeptide corsslinked tetrapeptide (A2pm->D-ala)) (middle of chain); Two linked disacharide pentapeptide and tetrapeptide murein units (uncrosslinked, middle of chain); Two linked disacharide tetrapeptide murein units (uncrosslinked, middle of chain); Two linked disacharide tetrapeptide and tripeptide murein units (uncrosslinked, middle of chain); Two linked disacharide pentapeptide and tripeptide murein units (uncrosslinked, middle of chain); Melibiose; L-Methionine; L Methionine S oxide; S-Methyl-L-methionine; Undecaprenyl-diphospho-N-acetylmuramoyl-(N-acetylglucosamine)-L-ala-D-glu-meso-2,6-diaminopimeloyl-D-ala-D-ala; Undecaprenyl diphosphate; NMN; Nitrite; Uridine; (R)-Pantothenate; Putrescine; Pyruvate; Urate; L-Valine; Raffinose; Spermidine; Urea; D-Ribose; Salicin; D-Sorbitol; Sulfur; Sucrose; Thiamin; Thymidine; Trehalose; Undecaprenyl phosphate; Uracil; Xanthine.

Boundary reactions, cytosol, leaves the system: 4-hydroxy-5-methyl-3(2H)-furanone.